Coenzyme metabolism > tetrapyrrol biosynthesis > 5-aminolevulinic acid formation
Triticum turgidum, MapMan bin assignment (PLAZA 5.0)

Identifier: 7.12.1
Parent bin: Coenzyme metabolism > tetrapyrrol biosynthesis
Child terms with annotated genes: Coenzyme metabolism > tetrapyrrol biosynthesis > 5-aminolevulinic acid formation > glutamyl-tRNA synthetase (GluRS) (2); Coenzyme metabolism > tetrapyrrol biosynthesis > 5-aminolevulinic acid formation > glutamyl-tRNA reductase (5); Coenzyme metabolism > tetrapyrrol biosynthesis > 5-aminolevulinic acid formation > glutamyl-tRNA reductase regulation (6); Coenzyme metabolism > tetrapyrrol biosynthesis > 5-aminolevulinic acid formation > glutamate-1-semialdehyde-2,1-aminomutase (2)

Coenzyme metabolism > tetrapyrrol biosynthesis > 5-aminolevulinic acid formation > glutamyl-tRNA synthetase (GluRS) (2):
TRITD6Av1G017200, TRITD6Bv1G024540

Coenzyme metabolism > tetrapyrrol biosynthesis > 5-aminolevulinic acid formation > glutamyl-tRNA reductase (5):
TRITD1Av1G017220, TRITD1Av1G111400, TRITD1Bv1G112670, TRITD7Av1G037330, TRITD7Bv1G009060

Coenzyme metabolism > tetrapyrrol biosynthesis > 5-aminolevulinic acid formation > glutamyl-tRNA reductase regulation (6):
TRITD5Av1G128130 TRITD5Bv1G107740 TRITD6Av1G030130 TRITD6Bv1G043520 TRITD7Av1G123150 TRITD7Bv1G089790

Coenzyme metabolism > tetrapyrrol biosynthesis > 5-aminolevulinic acid formation > glutamate-1-semialdehyde-2,1-aminomutase (2):
TRITD7Av1G103490, TRITD7Bv1G077550
